Glycolate biosynthesis in Marinobacter nauticus

Class: Organic acid metabolism. Proteins placed by automatic annotation (unreviewed entries).

Sub-pathway: glycolate from 2-phosphoglycolate
Step 1 of 1: phosphoglycolate phosphatase (EC 3.1.3.18). Genes: BEE62_02635 (A0A1M2UUZ1)
  2-phosphoglycolate + H2O = glycolate + phosphate [RHEA:14369]
